IMP biosynthesis via de novo pathway in Vreelandella glaciei

Class: Purine metabolism. Proteins placed by automatic annotation (unreviewed entries).

Sub-pathway: IMP from 5-formamido-1-(5-phospho-D-ribosyl)imidazole-4-carboxamide
Step 1 of 1: IMP cyclohydrolase (EC 3.5.4.10); phosphoribosylaminoimidazolecarboxamide formyltransferase (EC 2.1.2.3). Genes: purH (HZS80_03615, A0A7Z0LQK2)
  IMP + H2O = 5-formamido-1-(5-phospho-D-ribosyl)imidazole-4-carboxamide [RHEA:18445]
  (6R)-10-formyltetrahydrofolate + 5-amino-1-(5-phospho-beta-D-ribosyl)imidazole-4-carboxamide = 5-formamido-1-(5-phospho-D-ribosyl)imidazole-4-carboxamide + (6S)-5,6,7,8-tetrahydrofolate [RHEA:22192]

Sub-pathway: N(1)-(5-phospho-D-ribosyl)glycinamide from 5-phospho-alpha-D-ribose 1-diphosphate
Step 1 of 2: amidophosphoribosyltransferase (EC 2.4.2.14). Genes: purF (HZS80_20265, A0A7Z0S045)
  5-phospho-beta-D-ribosylamine + L-glutamate + diphosphate = 5-phospho-alpha-D-ribose 1-diphosphate + L-glutamine + H2O [RHEA:14905]
Step 2 of 2: phosphoribosylamine--glycine ligase (EC 6.3.4.13). Genes: purD (HZS80_08505, A0A7Z0LSM3)
  5-phospho-beta-D-ribosylamine + glycine + ATP = N(1)-(5-phospho-beta-D-ribosyl)glycinamide + ADP + phosphate + H(+) [RHEA:17453]

Sub-pathway: N(2)-formyl-N(1)-(5-phospho-D-ribosyl)glycinamide from N(1)-(5-phospho-D-ribosyl)glycinamide (10-formyl THF route)
Step 1 of 1: phosphoribosylglycinamide formyltransferase 1 (EC 2.1.2.2). Genes: purN (HZS80_20330, A0A7Z0LWR7)
  N(1)-(5-phospho-beta-D-ribosyl)glycinamide + (6R)-10-formyltetrahydrofolate = N(2)-formyl-N(1)-(5-phospho-beta-D-ribosyl)glycinamide + (6S)-5,6,7,8-tetrahydrofolate + H(+) [RHEA:15053]

Sub-pathway: 5-amino-1-(5-phospho-D-ribosyl)imidazole from N(2)-formyl-N(1)-(5-phospho-D-ribosyl)glycinamide
Step 1 of 2: phosphoribosylformylglycinamidine synthase (EC 6.3.5.3). Genes: purL (HZS80_15095, A0A7Z0LUR4)
  N(2)-formyl-N(1)-(5-phospho-beta-D-ribosyl)glycinamide + L-glutamine + ATP + H2O = 2-formamido-N(1)-(5-O-phospho-beta-D-ribosyl)acetamidine + L-glutamate + ADP + phosphate + H(+) [RHEA:17129]
Step 2 of 2: phosphoribosylformylglycinamidine cyclo-ligase (EC 6.3.3.1). Genes: purM (HZS80_20335, A0A7Z0LX14)
  2-formamido-N(1)-(5-O-phospho-beta-D-ribosyl)acetamidine + ATP = 5-amino-1-(5-phospho-beta-D-ribosyl)imidazole + ADP + phosphate + H(+) [RHEA:23032]

Sub-pathway: 5-amino-1-(5-phospho-D-ribosyl)imidazole-4-carboxylate from 5-amino-1-(5-phospho-D-ribosyl)imidazole (N5-CAIR route)
Step 1 of 2: 5-(carboxyamino)imidazole ribonucleotide synthase (EC 6.3.4.18). Genes: purK (HZS80_08840, A0A7Z0RY28)
  5-amino-1-(5-phospho-beta-D-ribosyl)imidazole + hydrogencarbonate + ATP = 5-carboxyamino-1-(5-phospho-D-ribosyl)imidazole + ADP + phosphate + 2 H(+) [RHEA:19317]
Step 2 of 2: 5-(carboxyamino)imidazole ribonucleotide mutase (EC 5.4.99.18). Genes: purE (HZS80_08845, A0A7Z0RY37)
  5-carboxyamino-1-(5-phospho-D-ribosyl)imidazole + H(+) = 5-amino-1-(5-phospho-D-ribosyl)imidazole-4-carboxylate [RHEA:13193]

Sub-pathway: 5-amino-1-(5-phospho-D-ribosyl)imidazole-4-carboxamide from 5-amino-1-(5-phospho-D-ribosyl)imidazole-4-carboxylate
Step 1 of 2: phosphoribosylaminoimidazolesuccinocarboxamide synthase (EC 6.3.2.6). Genes: purC (HZS80_17860, A0A7Z0LVV9)
  5-amino-1-(5-phospho-D-ribosyl)imidazole-4-carboxylate + L-aspartate + ATP = (2S)-2-[5-amino-1-(5-phospho-beta-D-ribosyl)imidazole-4-carboxamido]succinate + ADP + phosphate + 2 H(+) [RHEA:22628]
Step 2 of 2: adenylosuccinate lyase (EC 4.3.2.2). Genes: purB (HZS80_04435, A0A7Z0LR31)
  (2S)-2-[5-amino-1-(5-phospho-beta-D-ribosyl)imidazole-4-carboxamido]succinate = 5-amino-1-(5-phospho-beta-D-ribosyl)imidazole-4-carboxamide + fumarate [RHEA:23920]
  N(6)-(1,2-dicarboxyethyl)-AMP = fumarate + AMP [RHEA:16853]

Sub-pathway: formate from 10-formyl-5,6,7,8-tetrahydrofolate
Step 1 of 1: formyltetrahydrofolate deformylase (EC 3.5.1.10). Genes: purU (HZS80_20040, A0A7Z0S028), purU (HZS80_20630, A0A7Z0S0R6)
  (6R)-10-formyltetrahydrofolate + H2O = (6S)-5,6,7,8-tetrahydrofolate + formate + H(+) [RHEA:19833]
